EMBL GEMs Streptomyces vitaminophilus DSM 41686: Tyrosine metabolism
Organism: Streptomyces vitaminophilus DSM 41686
6 reactions and 7 genes.
The model file names no subsystems; reactions are grouped by the subsystem or pathway that their identifiers have in BiGG, VMH, KEGG or MetaCyc, so a group may be only a fragment of its pathway.

1. 4 Hydroxyphenylpyruvateoxygen oxidoreductase, EC 1.13.11.27
   3-(4-Hydroxyphenyl)pyruvate + O2 -> CO2 + Homogentisate  (cytosol)
   Genes: WP_018381650.1 or WP_018383926.1 or WP_018386851.1

2. Homogentisateoxygen 1 2 oxidoreductase  decyclizing, EC 1.13.11.5
   O2 + Homogentisate -> H+ + 4 Maleylacetoacetate  (cytosol)
   Genes: WP_018382901.1

3. Maleylacetoacetate isomerase, EC 5.2.1.2
   4 Maleylacetoacetate -> 4 Fumarylacetoacetate  (cytosol)

4. Fumarylacetoacetase, EC 3.7.1.2
   H2O + 4 Fumarylacetoacetate -> Acetoacetate + Fumarate + H+  (cytosol)
   Genes: WP_018386827.1

5. 5 carboxymethyl 2 hydroxymuconate delta isomerase, EC 5.3.3.10
   5-Carboxymethyl-2-hydroxymuconate -> 5-Carboxy-2-oxohept-3-enedioate  (cytosol)

6. 2-hydroxyhepta-2,4-diene-1,7-dioate isomerase
   2-Hydroxyhepta-2-4-dienedioate <-> 2-Oxohept-3-ene-1,7-dioate  (cytosol)
   Genes: WP_018385032.1 or WP_026220214.1

Genes: WP_018381650.1, WP_018383926.1, WP_018386851.1, WP_018386827.1, WP_018382901.1, WP_018385032.1, WP_026220214.1